Path2Models BMID000000141783: Caprolactam degradation
Organism: Vibrio sp. (strain Ex25)
3 reactions and 5 genes.
The model assigns no subsystems; reactions are grouped by the KEGG pathway of their KEGG reaction, so a group may be only a fragment of its pathway. Arrows are two-way because the pipeline did not curate directions.

- H(+) + NADH(2-) + 3-oxoadipyl-CoA(5-) <=> 3-hydroxyadipyl-CoA + NAD(+) in the intracellular. (S)-3-hydroxyacyl-CoA:NAD+ oxidoreductase (EC 1.1.1.157, 1.1.1.35), encoded by fadB or fadJ or MetaCyc_GJJG_3437_MONOMER or MetaCyc_GJJG_4626_MONOMER. KEGG R06941.
- H2O + 2,3-didehydroadipoyl-CoA <=> 3-hydroxyadipyl-CoA in the intracellular. (3S)-3-hydroxyacyl-CoA hydro-lyase (EC 4.2.1.17), encoded by fadB or fadJ. KEGG R06942.
- H2O + NADP(+) + 6-oxohexanoate <=> 2 H(+) + adipate(2-) + NADPH in the intracellular. 6-oxohexanoate:NADP oxidoreductase (EC 1.2.1.4, 1.2.1.63), encoded by VEA_RS10660. KEGG R05099.